# Multi-process regulation > Rop-GTPase regulatory system

Organism: Cenchrus purpureus
Source: MapMan bin assignment (PLAZA 5.0)

Multi-process regulation > Rop-GTPase regulatory system > small GTPase (ROP) (13):
GWHGAORA058075 GWHGAORA038531 GWHGAORA016697 GWHGAORA025227 GWHGAORA016304 GWHGAORA003560 GWHGAORA056529 GWHGAORA004897 GWHGAORA025268 GWHGAORA060702 GWHGAORA015025 GWHGAORA061304 GWHGAORA039809

Multi-process regulation > Rop-GTPase regulatory system > ROP-activating protein (RopGAP) (26):
- GWHGAORA015196
- GWHGAORA027587
- GWHGAORA013577
- GWHGAORA047351
- GWHGAORA005430
- GWHGAORA053979
- GWHGAORA011296
- GWHGAORA026981
- GWHGAORA021766
- GWHGAORA055344
- GWHGAORA005847
- GWHGAORA060234
- GWHGAORA035266
- GWHGAORA040142
- GWHGAORA006035
- GWHGAORA017720
- GWHGAORA046372
- GWHGAORA008977
- GWHGAORA056014
- GWHGAORA024805
- GWHGAORA042874
- GWHGAORA029946
- GWHGAORA062758
- GWHGAORA030074
- GWHGAORA008931
- GWHGAORA049831

Multi-process regulation > Rop-GTPase regulatory system > RopGEF guanine nucleotide exchange factor activities (31):
- GWHGAORA038127
- GWHGAORA021857
- GWHGAORA062564
- GWHGAORA016194
- GWHGAORA062623
- GWHGAORA028254
- GWHGAORA024936
- GWHGAORA045449
- GWHGAORA064217
- GWHGAORA027385
- GWHGAORA032098
- GWHGAORA003864
- GWHGAORA044568
- GWHGAORA044883
- GWHGAORA051505
- GWHGAORA019103
- GWHGAORA044291
- GWHGAORA003177
- GWHGAORA030925
- GWHGAORA009924
- GWHGAORA055816
- GWHGAORA031524
- GWHGAORA030957
- GWHGAORA060374
- GWHGAORA052891
- GWHGAORA048450
- GWHGAORA038814
- GWHGAORA003209
- GWHGAORA048659
- GWHGAORA007345
- GWHGAORA007123

Multi-process regulation > Rop-GTPase regulatory system > guanine nucleotide dissociation inhibitor (RopGDI) (10):
- GWHGAORA037549
- GWHGAORA060496
- GWHGAORA037550
- GWHGAORA016397
- GWHGAORA025067
- GWHGAORA004126
- GWHGAORA002600
- GWHGAORA039096
- GWHGAORA002601
- GWHGAORA025038

Multi-process regulation > Rop-GTPase regulatory system > ROP GTPase effector activities (47):
- GWHGAORA047424
- GWHGAORA026350
- GWHGAORA031492
- GWHGAORA021282
- GWHGAORA034979
- GWHGAORA045356
- GWHGAORA014344
- GWHGAORA030458
- GWHGAORA061156
- GWHGAORA057378
- GWHGAORA058414
- GWHGAORA031047
- GWHGAORA037487
- GWHGAORA031542
- GWHGAORA031504
- GWHGAORA014338
- GWHGAORA063217
- GWHGAORA012850
- GWHGAORA045953
- GWHGAORA037683
- GWHGAORA013836
- GWHGAORA002478
- GWHGAORA034910
- GWHGAORA044904
- GWHGAORA035385
- GWHGAORA051792
- GWHGAORA008863
- GWHGAORA004477
- GWHGAORA056394
- GWHGAORA020558
- GWHGAORA027986
- GWHGAORA044861
- GWHGAORA043515
- GWHGAORA031064
- GWHGAORA049419
- GWHGAORA018819
- GWHGAORA050261
- GWHGAORA015445
- GWHGAORA038538
- GWHGAORA029089
- GWHGAORA027058
- GWHGAORA061194
- GWHGAORA064252
- GWHGAORA003566
- GWHGAORA036011
- GWHGAORA039562
- GWHGAORA013925

Multi-process regulation > Rop-GTPase regulatory system > GTPase interactive protein kinase (NCRK) (2):
- GWHGAORA057976
- GWHGAORA014866

Multi-process regulation > Rop-GTPase regulatory system > GTPase interactive protein kinase (RBK/RRK) (8):
- GWHGAORA063425
- GWHGAORA000906
- GWHGAORA057274
- GWHGAORA012479
- GWHGAORA036228
- GWHGAORA029008
- GWHGAORA043272
- GWHGAORA029193

Identifier: 27.4
Parent bin: Multi-process regulation
Child terms with annotated genes: Multi-process regulation > Rop-GTPase regulatory system > small GTPase (ROP) (13); Multi-process regulation > Rop-GTPase regulatory system > ROP-activating protein (RopGAP) (26); Multi-process regulation > Rop-GTPase regulatory system > RopGEF guanine nucleotide exchange factor activities (31); Multi-process regulation > Rop-GTPase regulatory system > guanine nucleotide dissociation inhibitor (RopGDI) (10); Multi-process regulation > Rop-GTPase regulatory system > ROP GTPase effector activities (47); Multi-process regulation > Rop-GTPase regulatory system > GTPase interactive protein kinase (NCRK) (2); Multi-process regulation > Rop-GTPase regulatory system > GTPase interactive protein kinase (RBK/RRK) (8)
